Ribosome 30S subunit in Novisyntrophococcus fermenticellae JN500902

Genome GCF_018866245.1 (Clostridia); 20 of 21 orthologous groups present.

- RpsA, Ribosomal protein S1 (COG0539): KNL20_RS00160 (WP_230400012.1, 227 aa), KNL20_RS06905 (WP_230399861.1, 637 aa)
- RpsB, Ribosomal protein S2 (COG0052): KNL20_RS08780 (WP_230397410.1, 249 aa)
- RpsC, Ribosomal protein S3 (COG0092): KNL20_RS13655 (WP_230398278.1, 218 aa)
- RpsD, Ribosomal protein S4 or related protein (COG0522): KNL20_RS13520 (WP_230398254.1, 197 aa)
- RpsE, Ribosomal protein S5 (COG0098): KNL20_RS13600 (WP_230398268.1, 169 aa)
- RpsF, Ribosomal protein S6 (COG0360): KNL20_RS06780 (WP_230399840.1, 96 aa)
- RpsG, Ribosomal protein S7 (COG0049): KNL20_RS01745 (WP_230398945.1, 156 aa)
- RpsH, Ribosomal protein S8 (COG0096): KNL20_RS13615 (WP_230398271.1, 133 aa)
- RpsI, Ribosomal protein S9 (COG0103): KNL20_RS13865 (WP_230398318.1, 130 aa)
- RpsJ, Ribosomal protein S10 (COG0051): KNL20_RS13690 (WP_230398285.1, 105 aa)
- RpsK, Ribosomal protein S11 (COG0100): KNL20_RS13525 (WP_230398255.1, 130 aa)
- RpsL, Ribosomal protein S12 (COG0048): KNL20_RS01740 (WP_230398944.1, 138 aa)
- RpsM, Ribosomal protein S13 (COG0099): KNL20_RS13530 (WP_230398256.1, 122 aa)
- RpsN, Ribosomal protein S14 (COG0199): KNL20_RS13620 (WP_230398272.1, 61 aa)
- RpsO, Ribosomal protein S15P/S13E (COG0184): KNL20_RS09810 (WP_230397584.1, 88 aa)
- RpsP, Ribosomal protein S16 (COG0228): KNL20_RS08325 (WP_230397321.1, 81 aa)
- RpsQ, Ribosomal protein S17 (COG0186): KNL20_RS13640 (WP_230398275.1, 85 aa)
- RpsR, Ribosomal protein S18 (COG0238): KNL20_RS06785 (WP_230399841.1, 77 aa)
- RpsS, Ribosomal protein S19 (COG0185): KNL20_RS13665 (WP_230398280.1, 93 aa)
- RpsT, Ribosomal protein S20 (COG0268): KNL20_RS11500 (WP_230397888.1, 87 aa)
Not found in this genome: RpsU (COG0828)
